Photosynthesis > photophosphorylation > chlororespiration > NADH dehydrogenase-like (NDH) complex > assembly and maintenance
Aquilegia oxysepala, MapMan bin assignment (PLAZA 5.0)

Identifier: 1.1.8.1.6
Parent bin: Photosynthesis > photophosphorylation > chlororespiration > NADH dehydrogenase-like (NDH) complex
Child terms with annotated genes: Photosynthesis > photophosphorylation > chlororespiration > NADH dehydrogenase-like (NDH) complex > assembly and maintenance > ndhA-specific mRNA splicing factor (1); Photosynthesis > photophosphorylation > chlororespiration > NADH dehydrogenase-like (NDH) complex > assembly and maintenance > assembly factor (CRR9) (1); Photosynthesis > photophosphorylation > chlororespiration > NADH dehydrogenase-like (NDH) complex > assembly and maintenance > assembly factor (PQL3) (1); Photosynthesis > photophosphorylation > chlororespiration > NADH dehydrogenase-like (NDH) complex > assembly and maintenance > Cpn60 chaperonin heterodimer (5); Photosynthesis > photophosphorylation > chlororespiration > NADH dehydrogenase-like (NDH) complex > assembly and maintenance > assembly factor (CRR1) (1); Photosynthesis > photophosphorylation > chlororespiration > NADH dehydrogenase-like (NDH) complex > assembly and maintenance > assembly factor (CRR3) (1); Photosynthesis > photophosphorylation > chlororespiration > NADH dehydrogenase-like (NDH) complex > assembly and maintenance > assembly factor (CRR6) (1); Photosynthesis > photophosphorylation > chlororespiration > NADH dehydrogenase-like (NDH) complex > assembly and maintenance > assembly factor (CRR7) (1); Photosynthesis > photophosphorylation > chlororespiration > NADH dehydrogenase-like (NDH) complex > assembly and maintenance > assembly factor (NDF5) (1); Photosynthesis > photophosphorylation > chlororespiration > NADH dehydrogenase-like (NDH) complex > assembly and maintenance > assembly factor (CRR41) (1); Photosynthesis > photophosphorylation > chlororespiration > NADH dehydrogenase-like (NDH) complex > assembly and maintenance > assembly factor (CRR42) (2)

Photosynthesis > photophosphorylation > chlororespiration > NADH dehydrogenase-like (NDH) complex > assembly and maintenance > ndhA-specific mRNA splicing factor (1):
Aqoxy1G01457

Photosynthesis > photophosphorylation > chlororespiration > NADH dehydrogenase-like (NDH) complex > assembly and maintenance > assembly factor (CRR9) (1):
Aqoxy1G03898

Photosynthesis > photophosphorylation > chlororespiration > NADH dehydrogenase-like (NDH) complex > assembly and maintenance > assembly factor (PQL3) (1):
Aqoxy3G04229

Photosynthesis > photophosphorylation > chlororespiration > NADH dehydrogenase-like (NDH) complex > assembly and maintenance > Cpn60 chaperonin heterodimer (5):
Aqoxy1G01179, Aqoxy1G01430, Aqoxy2G01794, Aqoxy3G00586_Aqoxy3G00587, Aqoxy7G03904

Photosynthesis > photophosphorylation > chlororespiration > NADH dehydrogenase-like (NDH) complex > assembly and maintenance > assembly factor (CRR1) (1):
Aqoxy7G00442

Photosynthesis > photophosphorylation > chlororespiration > NADH dehydrogenase-like (NDH) complex > assembly and maintenance > assembly factor (CRR3) (1):
Aqoxy3G00048

Photosynthesis > photophosphorylation > chlororespiration > NADH dehydrogenase-like (NDH) complex > assembly and maintenance > assembly factor (CRR6) (1):
Aqoxy7G02462

Photosynthesis > photophosphorylation > chlororespiration > NADH dehydrogenase-like (NDH) complex > assembly and maintenance > assembly factor (CRR7) (1):
Aqoxy3G00508

Photosynthesis > photophosphorylation > chlororespiration > NADH dehydrogenase-like (NDH) complex > assembly and maintenance > assembly factor (NDF5) (1):
Aqoxy2G00586

Photosynthesis > photophosphorylation > chlororespiration > NADH dehydrogenase-like (NDH) complex > assembly and maintenance > assembly factor (CRR41) (1):
Aqoxy4G02072

Photosynthesis > photophosphorylation > chlororespiration > NADH dehydrogenase-like (NDH) complex > assembly and maintenance > assembly factor (CRR42) (2):
Aqoxy2G00618, Aqoxy51s004
